acyl-[acyl-carrier protein] thioesterase pathway

Organism: Theobroma cacao
Source: CocoaCyc enzyme list, placed on PMN pathways by enzyme name (computationally predicted pathway/genome database)

Reactions in order:
1. an acyl-[acyl-carrier protein] + H2O => a fatty acid + a soluble [acyl-carrier protein] + H+ (EC 3.1.2.14; RXN-7902)
   enzyme: acyl-[acp] thioesterase, encoded by Thecc.02G226300, Thecc.09G116200

Genes (2): Thecc.02G226300, Thecc.09G116200

Identifier: PWY-5142
Synonyms: acyl-ACP thioesterase pathway; acyl-[acp] thioesterase pathway
Pathway class: Fatty Acid and Lipid Biosynthesis
Linked pathways: a fatty acid -> long-chain fatty acid activation
Evidence in the reference record: computational

Summary (from the reference record of this pathway):
Acyl-ACP thioesterase releases free fatty acids from Acyl-ACPs, synthesized from de novo fatty acid biosynthesis (see fatty acid elongation -- saturated). The reaction terminates fatty acid biosynthesis. In plants, fatty acid biosynthesis occurs in the plastid and thus requires plastid-localized acyl-ACP thioesterases. The main products of acyl-ACP thioesterase are oleate (C18:0) and to a lesser extent palmitate (C16:0) in the vegetative tissues of all plants. The released free fatty acids are re-esterified to coenzyme A in the plastid envelope and exported out of plastid. There are two isoforms of acyl-ACP thioesterase, FatA and FatB. Substrate specificity of these isoforms determines the chain length and level of saturated fatty acids in plants. The highest activity of FatA is with C18:1-ACP. FatA has very low activities towards other acyl-ACPs when compared with C18:1-ACP. FatB has highest activity with C16:0-ACP. It also has significant high activity with C18:1-ACP, followed by C18:0-ACP and C16:1-ACP. Kinetics studies of FatA and FatB indicate that their substrate specificities with different acyl-ACPs came from the Kcat values, rather than from Km. Km values of the two isoforms with different substrates are similar, in the micromolar order. Domain swapping of FatA and FatB indicates the N-terminus of the isoforms determines their substrate specificities[PMID 12061798]. For those plants which predominantly accumulate medium-chain length saturated fatty acids in seeds, they evolved with specialized FatB and/or FatA thioesterases[PMID 11337402]. For example, laurate (12:0) is the predominant seed oil in coconut. Correspondingly, the medium-chain specific acyl-ACP thioesterase activity was detected in coconut seeds.
